Protein glycosylation in Citrus unshiu

Class: Protein modification. Proteins placed by automatic annotation (unreviewed entries).

Member: alpha-1,3-mannosyl-glycoprotein 2-beta-N-acetylglucosaminyltransferase (EC 2.4.1.101). Genes: CUMW_094770 (A0A2H5P1A8)
  N(4)-(alpha-D-Man-(1->3)-[alpha-D-Man-(1->3)-[alpha-D-Man-(1->6)]-alpha-D-Man-(1->6)]-beta-D-Man-(1->4)-beta-D-GlcNAc-(1->4)-beta-D-GlcNAc)-L-asparaginyl-[protein] (N-glucan mannose isomer 5A1,2) + UDP-N-acetyl-alpha-D-glucosamine = N(4)-{beta-D-GlcNAc-(1->2)-alpha-D-Man-(1->3)-[alpha-D-Man-(1->3)-[alpha-D-Man-(1->6)]-alpha-D-Man-(1->6)]-beta-D-Man-(1->4)-beta-D-GlcNAc-(1->4)-beta-D-GlcNAc}-L-asparaginyl-[protein] + UDP + H(+) [RHEA:11456]
Member: alpha-1,6-mannosyl-glycoprotein 2-beta-N-acetylglucosaminyltransferase (EC 2.4.1.143). Genes: CUMW_161590 (A0A2H5PRT7)
  an N(4)-{beta-D-GlcNAc-(1->2)-alpha-D-Man-(1->3)-[alpha-D-Man-(1->6)]-beta-D-Man-(1->4)-beta-D-GlcNAc-(1->4)-beta-D-GlcNAc}-L-asparaginyl-[protein] + UDP-N-acetyl-alpha-D-glucosamine = N(4)-{beta-D-GlcNAc-(1->2)-alpha-D-Man-(1->3)-[beta-D-GlcNAc-(1->2)-alpha-D-Man-(1->6)]-beta-D-Man-(1->4)-beta-D-GlcNAc-(1->4)-beta-D-GlcNAc}-L-asparaginyl-[protein] + UDP + H(+) [RHEA:12941]
Member: UDP-N-acetylglucosamine--dolichyl-phosphate N-acetylglucosaminephosphotransferase (EC 2.7.8.15). Genes: CUMW_205280 (A0A2H5Q881)
  a di-trans,poly-cis-dolichyl phosphate + UDP-N-acetyl-alpha-D-glucosamine = an N-acetyl-alpha-D-glucosaminyl-diphospho-di-trans,poly-cis-dolichol + UMP [RHEA:13289]
Member: dolichyl-diphosphooligosaccharide--protein glycotransferase (EC 2.4.99.18). Genes: CUMW_120620 (A0A2H5PB98), CUMW_169180 (A0A2H5PUS3)
  a di-trans,poly-cis-dolichyl diphosphooligosaccharide + L-asparaginyl-[protein] = N(4)-(oligosaccharide-(1->4)-N-acetyl-beta-D-glucosaminyl-(1->4)-N-acetyl-beta-D-glucosaminyl)-L-asparaginyl-[protein] + a di-trans,poly-cis-dolichyl diphosphate + H(+) [RHEA:22980]
Member: GDP-Man:Man1GlcNAc2-PP-dolichol alpha-1,3-mannosyltransferase (EC 2.4.1.132); GDP-Man:Man2GlcNAc2-PP-dolichol alpha-1,6-mannosyltransferase (EC 2.4.1.257). Genes: CUMW_219850 (A0A2H5QDN3)
  a beta-D-Man-(1->4)-beta-D-GlcNAc-(1->4)-alpha-D-GlcNAc-diphospho-di-trans,poly-cis-dolichol + GDP-alpha-D-mannose = an alpha-D-Man-(1->3)-beta-D-Man-(1->4)-beta-D-GlcNAc-(1->4)-alpha-D-GlcNAc-diphospho-di-trans,poly-cis-dolichol + GDP + H(+) [RHEA:29515]
  an alpha-D-Man-(1->3)-beta-D-Man-(1->4)-beta-D-GlcNAc-(1->4)-alpha-D-GlcNAc-diphospho-di-trans,poly-cis-dolichol + GDP-alpha-D-mannose = an alpha-D-Man-(1->3)-[alpha-D-Man-(1->6)]-beta-D-Man-(1->4)-beta-D-GlcNAc-(1->4)-alpha-D-GlcNAc-diphospho-di-trans,poly-cis-dolichol + GDP + H(+) [RHEA:29519]
Member: GDP-Man:Man2GlcNAc2-PP-dolichol alpha-1,6-mannosyltransferase (EC 2.4.1.257); GDP-Man:Man1GlcNAc2-PP-dolichol alpha-1,3-mannosyltransferase (EC 2.4.1.132). Genes: CUMW_219850 (A0A2H5QDJ0), CUMW_219890 (A0A2H5QDN9)
  an alpha-D-Man-(1->3)-beta-D-Man-(1->4)-beta-D-GlcNAc-(1->4)-alpha-D-GlcNAc-diphospho-di-trans,poly-cis-dolichol + GDP-alpha-D-mannose = an alpha-D-Man-(1->3)-[alpha-D-Man-(1->6)]-beta-D-Man-(1->4)-beta-D-GlcNAc-(1->4)-alpha-D-GlcNAc-diphospho-di-trans,poly-cis-dolichol + GDP + H(+) [RHEA:29519]
  a beta-D-Man-(1->4)-beta-D-GlcNAc-(1->4)-alpha-D-GlcNAc-diphospho-di-trans,poly-cis-dolichol + GDP-alpha-D-mannose = an alpha-D-Man-(1->3)-beta-D-Man-(1->4)-beta-D-GlcNAc-(1->4)-alpha-D-GlcNAc-diphospho-di-trans,poly-cis-dolichol + GDP + H(+) [RHEA:29515]
Member: ditrans,polycis-polyprenyl diphosphate synthase [(2E,6E)-farnesyl diphosphate specific] (EC 2.5.1.87). Genes: CUMW_241060 (A0A2H5QLD4)
  n isopentenyl diphosphate + (2E,6E)-farnesyl diphosphate = a di-trans,poly-cis-polyprenyl diphosphate + n diphosphate [RHEA:53008]
Other members. Genes: CitDAD-1-2 (Q9SAZ8), CUMW_286090 (A0A2H5N407), CUMW_061420 (A0A2H5NND0), CUMW_097120 (A0A2H5P242), CUMW_097380 (A0A2H5P265), CUMW_138070 (A0A2H5PHU5), CUMW_174510 (A0A2H5PWN0), CUMW_177360 (A0A2H5PXS2), CUMW_179800 (A0A2H5PYN0), CUMW_179910 (A0A2H5PYN8), CUMW_202450 (A0A2H5Q790), CUMW_221050 (A0A2H5QDY1), CUMW_221350 (A0A2H5QE34), CUMW_227360 (A0A2H5QG86), CUMW_260500 (A0A2H5QTL0)
